# Monobactam biosynthesis - Pirellula staleyi
KEGG pathway psl00261
Organism: Pirellula staleyi (Prokaryotes > Bacteria > Planctomycetota > Pirellula)
The steps and any description are KEGG's general ones. This genome's genes are matched to them by orthology.
Class: Metabolism > Biosynthesis of other secondary metabolites

## Reactions
* L-Aspartate => 4-Phospho-L-aspartate. ATP + L-Aspartate <=> ADP + 4-Phospho-L-aspartate (R00480, EC 2.7.2.4). Catalysed by aspartate kinase: Psta_4303.
* Sulfate => Adenylyl sulfate. ATP + Sulfate <=> Diphosphate + Adenylyl sulfate (R00529, EC 2.7.7.4). Catalysed by bifunctional enzyme CysN/CysC: Psta_2029; sulfate adenylyltransferase subunit 2: Psta_2030.
* Pyruvate + L-Aspartate 4-semialdehyde => (2S,4S)-4-Hydroxy-2,3,4,5-tetrahydrodipicolinate. L-Aspartate 4-semialdehyde + Pyruvate <=> (2S,4S)-4-Hydroxy-2,3,4,5-tetrahydrodipicolinate + H2O (R10147, EC 4.3.3.7). Catalysed by 4-hydroxy-tetrahydrodipicolinate synthase: Psta_3039.
* (2S,4S)-4-Hydroxy-2,3,4,5-tetrahydrodipicolinate => 2,3,4,5-Tetrahydrodipicolinate. 2,3,4,5-Tetrahydrodipicolinate + NAD+ + H2O <=> (2S,4S)-4-Hydroxy-2,3,4,5-tetrahydrodipicolinate + NADH + H+ (R04198, EC 1.17.1.8). Catalysed by 4-hydroxy-tetrahydrodipicolinate reductase: Psta_0616.
* (2S,4S)-4-Hydroxy-2,3,4,5-tetrahydrodipicolinate => 2,3,4,5-Tetrahydrodipicolinate. 2,3,4,5-Tetrahydrodipicolinate + NADP+ + H2O <=> (2S,4S)-4-Hydroxy-2,3,4,5-tetrahydrodipicolinate + NADPH + H+ (R04199, EC 1.17.1.8). Catalysed by 4-hydroxy-tetrahydrodipicolinate reductase: Psta_0616.

## Other genes on the map
* Psta_4218: aspartate-semialdehyde dehydrogenase [K00133; EC 1.2.1.11]
